O-Antigen nucleotide sugar biosynthesis - Rhizobium brockwellii
KEGG pathway rbw00541
Organism: Rhizobium brockwellii (Prokaryotes > Bacteria > Alphaproteobacteria > Rhizobium)
The steps and any description are KEGG's general ones. This genome's genes are matched to them by orthology.
Class: Metabolism > Glycan biosynthesis and metabolism

The O-antigen is a repetitive glycan polymer with a repeat unit of two to six sugar residues, and comprises the outermost and immunogenic domain of the lipopolysaccharide (map00540). Most of the sugar residues are derived from nucleotide sugars and the genes for their biosynthesis seem to be well conserved among Gram-negative bacterial species. They include UDP-sugars synthesized from Glc-1P via UDP-Glc or from GlcNAc-1P via UDP-GlcNAc, GDP-sugars synthesized from Fru-6P via GDP-Man, and dTDP-sugars and CDP-sugars synthesized from Glc-1P via dTDP-Glc and CDP-Glc, respectively. CMP-sugars are also synthesized from UDP-GlcNAc. The O-antigen nucleotide sugar biosynthesis genes often form gene clusters with glycosyltransferase genes and other processing genes such as for translocation and polymerization.

dTDP-L-Rha biosynthesis, Glc-1P => dTDP-L-Rha (module M00793, complete in this genome):
1) D-Glucose 1-phosphate => dTDP-glucose. dTTP + D-Glucose 1-phosphate <=> Diphosphate + dTDP-glucose (R02328, EC 2.7.7.24). Catalysed by glucose-1-phosphate thymidylyltransferase: rfbA (RLCC275e_06400).
2) dTDP-glucose => dTDP-4-oxo-6-deoxy-D-glucose. dTDP-glucose <=> dTDP-4-oxo-6-deoxy-D-glucose + H2O (R06513, EC 4.2.1.46). Catalysed by dTDP-glucose 4,6-dehydratase: rfbB (RLCC275e_06410).
3) dTDP-4-oxo-6-deoxy-D-glucose <=> dTDP-4-dehydro-beta-L-rhamnose (R06514, EC 5.1.3.13). Catalysed by dTDP-4-dehydrorhamnose 3,5-epimerase: rfbC (RLCC275e_06415).
4) dTDP-4-dehydro-beta-L-rhamnose => dTDP-L-rhamnose. dTDP-L-rhamnose + NADP+ <=> dTDP-4-dehydro-beta-L-rhamnose + NADPH + H+ (R02777, EC 1.1.1.133). Catalysed by dTDP-4-dehydrorhamnose reductase: rfbD (RLCC275e_06405).

GDP-L-Fuc biosynthesis, GDP-Man => GDP-L-Fuc (module M01016, complete in this genome):
1) GDP-mannose => GDP-4-dehydro-6-deoxy-D-mannose. GDP-mannose <=> GDP-4-dehydro-6-deoxy-D-mannose + H2O (R00888, EC 4.2.1.47). Catalysed by GDPmannose 4,6-dehydratase: gmd (RLCC275e_02230), gmd (RLCC275e_31455).
2) GDP-4-dehydro-6-deoxy-D-mannose => GDP-L-fucose. GDP-L-fucose + NADP+ <=> GDP-4-dehydro-6-deoxy-D-mannose + NADPH + H+ (R05692, EC 1.1.1.271). Catalysed by GDP-L-fucose synthase: RLCC275e_02235, RLCC275e_31460.

CMP-KDO biosynthesis, ribulose-5P => CMP-KDO (module M00063, partly present):
1) D-Ribulose 5-phosphate <=> D-Arabinose 5-phosphate. D-Arabinose 5-phosphate <=> D-Ribulose 5-phosphate (R01530, EC 5.3.1.13). Catalysed by arabinose-5-phosphate isomerase: RLCC275e_18470.
2) D-Arabinose 5-phosphate => 3-Deoxy-D-manno-octulosonate 8-phosphate. 3-Deoxy-D-manno-octulosonate 8-phosphate + Orthophosphate <=> Phosphoenolpyruvate + D-Arabinose 5-phosphate + H2O (R03254, EC 2.5.1.55). Catalysed by 2-dehydro-3-deoxyphosphooctonate aldolase (KDO 8-P synthase): kdsA (RLCC275e_09190).
3) 3-Deoxy-D-manno-octulosonate 8-phosphate => 3-Deoxy-D-manno-octulosonate. Reaction R03350. No gene is listed for this step.
4) 3-Deoxy-D-manno-octulosonate => CMP-3-deoxy-D-manno-octulosonate. CTP + 3-Deoxy-D-manno-octulosonate <=> Diphosphate + CMP-3-deoxy-D-manno-octulosonate (R03351, EC 2.7.7.38). Catalysed by 3-deoxy-manno-octulosonate cytidylyltransferase (CMP-KDO synthetase): RLCC275e_22635.

GDP-D-Rha4N biosynthesis, Fru-6P => GDP-D-Rha4N (module M01006, partly present):
1) D-Fructose 6-phosphate => D-Mannose 6-phosphate. Reaction R00772. No gene is listed for this step.
2) D-Mannose 6-phosphate <=> D-Mannose 1-phosphate (R01818, EC 5.4.2.8). Catalysed by phosphomannomutase: RLCC275e_16720.
3) D-Mannose 1-phosphate <=> GDP-mannose. GTP + D-Mannose 1-phosphate <=> Diphosphate + GDP-mannose (R00885, EC 2.7.7.13). Catalysed by mannose-1-phosphate guanylyltransferase: RLCC275e_16725.
4) GDP-mannose => GDP-4-dehydro-6-deoxy-D-mannose. Reaction R00888 (gmd), as in step 1 of module M01016.
5) GDP-4-dehydro-6-deoxy-D-mannose => GDP-4-amino-4,6-dideoxy-alpha-D-mannose. GDP-4-amino-4,6-dideoxy-alpha-D-mannose + 2-Oxoglutarate <=> GDP-4-dehydro-6-deoxy-D-mannose + L-Glutamate (R10460, EC 2.6.1.102). Catalysed by perosamine synthetase: RLCC275e_02210.

GDP-DDmanHep biosynthesis, sedoheptulose-7P => GDP-DDmanHep (module M01028, partly present):
1) Sedoheptulose 7-phosphate <=> D-glycero-alpha-D-manno-Heptose 7-phosphate (R09769, EC 5.3.1.28). Catalysed by D-sedoheptulose 7-phosphate isomerase: RLCC275e_32040.
2) D-glycero-alpha-D-manno-Heptose 7-phosphate => D-glycero-alpha-D-manno-Heptose 1,7-bisphosphate. D-glycero-alpha-D-manno-Heptose 7-phosphate + ATP <=> D-glycero-alpha-D-manno-Heptose 1,7-bisphosphate + ADP (R09770, EC 2.7.1.168). Catalysed by D-glycero-alpha-D-manno-heptose-7-phosphate kinase: RLCC275e_32010.
3) D-glycero-alpha-D-manno-Heptose 1,7-bisphosphate => D-glycero-alpha-D-manno-Heptose 1-phosphate. Reaction R09771. No gene is listed for this step.
4) D-glycero-alpha-D-manno-Heptose 1-phosphate => GDP-D-glycero-alpha-D-manno-heptose. Reaction R09772. No gene is listed for this step.

UDP-QuiNAc biosynthesis, UDP-GlcNAc => UDP-QuiNAc (module M01009, partly present):
1) UDP-N-acetyl-alpha-D-glucosamine => UDP-2-acetamido-4-dehydro-2,6-dideoxyglucose. Reaction R10266. No gene is listed for this step.
2) UDP-2-acetamido-4-dehydro-2,6-dideoxyglucose => UDP-2-acetamido-2,6-dideoxy-alpha-D-glucose. UDP-2-acetamido-4-dehydro-2,6-dideoxyglucose + NADPH + H+ <=> UDP-2-acetamido-2,6-dideoxy-alpha-D-glucose + NADP+ (R12556, EC 1.1.1.426). Catalysed by UDP-N-acetyl-alpha-D-quinovosamine dehydrogenase: RLCC275e_14395. Alternatively: UDP-2-acetamido-4-dehydro-2,6-dideoxyglucose + NADH + H+ <=> UDP-2-acetamido-2,6-dideoxy-alpha-D-glucose + NAD+ (R12760, EC 1.1.1.426). Catalysed by UDP-N-acetyl-alpha-D-quinovosamine dehydrogenase: RLCC275e_14395.

Further reactions:
- UDP-glucose => UDP-glucuronate. UDP-glucose + H2O + 2 NAD+ <=> UDP-glucuronate + 2 NADH + 2 H+ (R00286, EC 1.1.1.22). Catalysed by UDPglucose 6-dehydrogenase: RLCC275e_16685.
- N-Acetyl-D-mannosamine => N-Acetyl-D-mannosamine 6-phosphate. ATP + N-Acetyl-D-mannosamine <=> ADP + N-Acetyl-D-mannosamine 6-phosphate (R02705, EC 2.7.1.60). Catalysed by N-acylmannosamine kinase: RLCC275e_01920.
- Sedoheptulose 7-phosphate <=> D-glycero-beta-D-manno-Heptose 7-phosphate (R05645, EC 5.3.1.28). Catalysed by D-sedoheptulose 7-phosphate isomerase: RLCC275e_32040.
- UDP-N-acetyl-alpha-D-glucosamine => UDP-N-acetyl-2-amino-2-deoxy-D-glucuronate. UDP-N-acetyl-alpha-D-glucosamine + 2 NAD+ + H2O <=> UDP-N-acetyl-2-amino-2-deoxy-D-glucuronate + 2 NADH + 2 H+ (R00421, EC 1.1.1.136). Catalysed by UDP-N-acetyl-D-glucosamine dehydrogenase: RLCC275e_28565.
- dTDP-4-oxo-6-deoxy-D-glucose => dTDP-4-amino-4,6-dideoxy-D-glucose. dTDP-4-amino-4,6-dideoxy-D-glucose + 2-Oxoglutarate <=> dTDP-4-oxo-6-deoxy-D-glucose + L-Glutamate (R02773, EC 2.6.1.33). Catalysed by dTDP-4-amino-4,6-dideoxy-D-glucose transaminase: RLCC275e_06425.
- D-Glucose 1-phosphate <=> UDP-glucose. UTP + D-Glucose 1-phosphate <=> Diphosphate + UDP-glucose (R00289, EC 2.7.7.9). Catalysed by UTP--glucose-1-phosphate uridylyltransferase: galU (RLCC275e_18480).
- N-Acetyl-alpha-D-glucosamine 1-phosphate => UDP-N-acetyl-alpha-D-glucosamine. UTP + N-Acetyl-alpha-D-glucosamine 1-phosphate <=> Diphosphate + UDP-N-acetyl-alpha-D-glucosamine (R00416, EC 2.7.7.23). Catalysed by bifunctional UDP-N-acetylglucosamine pyrophosphorylase / glucosamine-1-phosphate N-acetyltransferase: glmU (RLCC275e_09795).

Compounds on the reference map, across all species:
UDP-glucose; UDP-N-acetyl-alpha-D-glucosamine; UDP-alpha-D-galactose; D-Fructose 6-phosphate; GDP-mannose; D-Glucose 1-phosphate; CMP-N-acetylneuraminate; UDP-glucuronate; UDP-N-acetyl-D-galactosamine; N-Acetylneuraminate; D-Mannose 6-phosphate; GDP-L-fucose; CDP-glucose; UDP-D-galacturonate; D-Mannose 1-phosphate; N-Acetyl-D-mannosamine; dTDP-4-dehydro-beta-L-rhamnose; dTDP-glucose; UDP-N-acetyl-D-mannosamine; CDP-4-dehydro-6-deoxy-D-glucose; GDP-4-dehydro-6-deoxy-D-mannose; CDP-abequose; UDP-L-iduronate; GDP-6-deoxy-D-talose; GDP-6-deoxy-D-mannose; dTDP-6-deoxy-beta-L-talose; dTDP-L-rhamnose; CDP-3,6-dideoxy-D-glucose; CDP-3,6-dideoxy-D-mannose; UDP-alpha-D-galactofuranose; dTDP-4-amino-4,6-dideoxy-D-glucose; CDP-4-dehydro-3,6-dideoxy-D-glucose; dTDP-4-amino-4,6-dideoxy-D-galactose; N-Acetyl-alpha-D-glucosamine 1-phosphate; UDP-N-acetyl-2-amino-2-deoxy-D-glucuronate; UDP-2-acetamido-4-dehydro-2,6-dideoxyglucose; UDP-2-acetamido-4-amino-2,4,6-trideoxy-alpha-D-glucose; dTDP-4-acetamido-4,6-dideoxy-D-glucose; UDP-N-acetyl-D-mannosaminouronate; dTDP-D-fucose; dTDP-4-oxo-6-deoxy-D-glucose; dTDP-3-oxo-6-deoxy-D-glucose; dTDP-3-amino-3,6-dideoxy-D-glucose; UDP-N-acetyl-D-galactosaminuronic acid; CDP-4-dehydro-3,6-dideoxy-D-glucose epimer; CDP-ascarylose; UDP-2,3-diacetamido-2,3-dideoxy-alpha-D-glucuronate; UDP-2,3-diacetamido-2,3-dideoxy-alpha-D-mannuronate; UDP-2-acetamido-2,6-dideoxy-beta-L-arabino-hexos-4-ulose; dTDP-3-amino-3,6-dideoxy-alpha-D-galactopyranose; dTDP-3-dehydro-6-deoxy-alpha-D-galactopyranose; UDP-4-amino-4,6-dideoxy-N-acetyl-beta-L-altrosamine; UDP-2,4-bis(acetamido)-2,4,6-trideoxy-beta-L-altropyranose; 2,4-Bis(acetamido)-2,4,6-trideoxy-beta-L-altropyranose; Pseudaminic acid; CMP-pseudaminic acid; dTDP-3-acetamido-3,6-dideoxy-alpha-D-galactopyranose; UDP-2-acetamido-3-amino-2,3-dideoxy-alpha-D-glucuronate; UDP-2-acetamido-2-deoxy-alpha-D-ribo-hex-3-uluronate; dTDP-4-acetamido-4,6-dideoxy-alpha-D-galactose; GDP-4-dehydro-3,6-dideoxy-alpha-D-mannose; GDP-beta-L-colitose; GDP-4-amino-4,6-dideoxy-alpha-D-mannose; GDP-4-acetamido-4,6-dideoxy-alpha-D-mannose; dTDP-alpha-D-fucofuranose; UDP-2-acetamido-2,6-dideoxy-beta-L-talose; UDP-2-acetamido-2,6-dideoxy-beta-L-lyxo-4-hexulose; UDP-N-acetyl-beta-L-fucosamine; UDP-2-acetamido-2-deoxy-alpha-D-galacturonamide; UDP-2,3-dideoxy-2-acetamido-3-acetamidino-alpha-D-mannuronic acid; UDP-2-acetamido-4-(D-alanylamino)-2,4,6-trideoxy-alpha-D-glucopyranose; UDP-2-acetamido-4-(D-alanylamino)-2,4,6-trideoxy-alpha-D-mannopyranose; 2-Acetamido-4-(D-alanylamino)-2,4,6-trideoxy-D-mannopyranose; 5-N-Acetyl-7-N-(D-alanyl)-legionaminic acid; CMP-5-N-acetyl-7-N-(D-alanyl)-legionaminic acid; UDP-2,4-diacetamido-2,4,6-trideoxy-beta-L-idose; UDP-2,4-diacetamido-2,4,6-trideoxy-beta-L-gulose; 2,4-Diacetamido-2,4,6-trideoxy-beta-L-gulose; 5,7-Diacetamido-3,5,7,9-tetradeoxy-L-glycero-D-galacto-non-2-ulosonic acid; CMP-5,7-diacetamido-3,5,7,9-tetradeoxy-L-glycero-D-galacto-non-2-ulosonic acid; dTDP-3-acetamido-3,6-dideoxy-alpha-D-glucose; UDP-2-acetamido-2,6-dideoxy-beta-L-mannose; UDP-2-acetamido-2,6-dideoxy-beta-L-glucose; UDP-2-acetamido-2,6-dideoxy-alpha-D-galactose; UDP-2-acetamido-2,6-dideoxy-alpha-D-glucose; UDP-2,6-dideoxy-2-acetamidino-beta-L-galactose; UDP-4-amino-4,6-dideoxy-N-acetyl-beta-L-idosamine; GDP-N-formyl-alpha-D-perosamine; UDP-2-acetamido-4-amino-2,4,6-trideoxy-D-galactose; UDP-2-acetamido-2-deoxy-L-altruronic acid

Modules complete in this genome:
- dTDP-L-Rha biosynthesis, Glc-1P => dTDP-L-Rha (M00793)
- GDP-L-Fuc biosynthesis, GDP-Man => GDP-L-Fuc (M01016)
- GDP-D-Rha biosynthesis, GDP-Man => GDP-D-Rha (M01018)

Related pathways:
- Amino sugar and nucleotide sugar metabolism
